Methane metabolism - Paenibacillus sophorae
KEGG pathway psop00680
Organism: Paenibacillus sophorae (Prokaryotes > Bacteria > Bacilli > Paenibacillus)
The steps and any description are KEGG's general ones. This genome's genes are matched to them by orthology.
Class: Metabolism > Energy metabolism

Formaldehyde assimilation, ribulose monophosphate pathway (module M00345, complete in this genome)
(1) D-Ribulose 5-phosphate + Formaldehyde <=> D-arabino-Hex-3-ulose 6-phosphate (R05338, EC 4.1.2.43). Catalysed by 3-hexulose-6-phosphate synthase: hxlA (KP014_02000), KP014_04755.
(2) D-arabino-Hex-3-ulose 6-phosphate <=> D-Fructose 6-phosphate (R05339, EC 5.3.1.27). Catalysed by 6-phospho-3-hexuloisomerase: hxlB (KP014_01995), hxlB (KP014_04760).
(3) D-Fructose 6-phosphate => D-Fructose 1,6-bisphosphate. ATP + D-Fructose 6-phosphate <=> ADP + D-Fructose 1,6-bisphosphate (R00756, EC 2.7.1.11). Catalysed by 6-phosphofructokinase 1: pfkA (KP014_13530); 6-phosphofructokinase 2: KP014_13015.
(4) D-Fructose 1,6-bisphosphate <=> D-Glyceraldehyde 3-phosphate. D-Fructose 1,6-bisphosphate <=> Glycerone phosphate + D-Glyceraldehyde 3-phosphate (R01068, EC 4.1.2.13). Catalysed by fructose-bisphosphate aldolase, class II: fba (KP014_03835).

Serine biosynthesis, glycerate-3P => serine (module M00020, complete in this genome)
(1) 3-Phospho-D-glycerate => 3-Phosphonooxypyruvate. 3-Phospho-D-glycerate + NAD+ <=> 3-Phosphonooxypyruvate + NADH + H+ (R01513, EC 1.1.1.95). Catalysed by D-3-phosphoglycerate dehydrogenase / 2-oxoglutarate reductase: serA (KP014_22480), KP014_25860.
(2) 3-Phosphonooxypyruvate => O-Phospho-L-serine. O-Phospho-L-serine + 2-Oxoglutarate <=> 3-Phosphonooxypyruvate + L-Glutamate (R04173, EC 2.6.1.52). Catalysed by phosphoserine aminotransferase: serC (KP014_11955).
(3) O-Phospho-L-serine => L-Serine. O-Phospho-L-serine + H2O <=> L-Serine + Orthophosphate (R00582, EC 3.1.3.3). Catalysed by phosphoserine phosphatase: KP014_19105.

Further reactions
  Glycine => L-Serine. 5,10-Methylenetetrahydrofolate + Glycine + H2O <=> Tetrahydrofolate + L-Serine (R00945, EC 2.1.2.1). Catalysed by glycine hydroxymethyltransferase: KP014_01095.
  2-Phospho-D-glycerate <=> Phosphoenolpyruvate. 2-Phospho-D-glycerate <=> Phosphoenolpyruvate + H2O (R00658, EC 4.2.1.11). Catalysed by enolase 1/2/3: eno (KP014_04160).
  Phosphoenolpyruvate => Oxaloacetate. Orthophosphate + Oxaloacetate <=> H2O + Phosphoenolpyruvate + CO2 (R00345, EC 4.1.1.31). Catalysed by phosphoenolpyruvate carboxylase: ppc (KP014_27965).
  Acetate <=> Acetyl phosphate. ATP + Acetate <=> ADP + Acetyl phosphate (R00315, EC 2.7.2.1). Catalysed by acetate kinase: KP014_22085.
  Acetate <=> Acetyl-CoA. ATP + Acetate + CoA <=> AMP + Diphosphate + Acetyl-CoA (R00235, EC 6.2.1.1). Catalysed by acetyl-CoA synthetase: KP014_07485, acsA (KP014_15775).
  D-Fructose 1,6-bisphosphate => D-Fructose 6-phosphate. D-Fructose 1,6-bisphosphate + H2O <=> D-Fructose 6-phosphate + Orthophosphate (R00762, EC 3.1.3.11). Catalysed by fructose-1,6-bisphosphatase II: glpX (KP014_08775).
  CO2 <=> CO. CO + H2O + 2 Oxidized ferredoxin <=> CO2 + 2 Reduced ferredoxin + 2 H+ (R07157, EC 1.2.7.4). Catalysed by anaerobic carbon-monoxide dehydrogenase catalytic subunit: cooS (KP014_17220).
  L-Serine => 5,10-Methylenetetrahydromethanopterin. L-Serine + 5,6,7,8-Tetrahydromethanopterin <=> 5,10-Methylenetetrahydromethanopterin + Glycine + H2O (R09099, EC 2.1.2.1). Catalysed by glycine hydroxymethyltransferase: KP014_01095.
  2-Phospho-D-glycerate <=> 3-Phospho-D-glycerate (R01518, EC 5.4.2.11, 5.4.2.12). Catalysed by 2,3-bisphosphoglycerate-dependent phosphoglycerate mutase: gpmA (KP014_25800); 2,3-bisphosphoglycerate-independent phosphoglycerate mutase: gpmI (KP014_04155); 2,3-bisphosphoglycerate-dependent phosphoglycerate mutase: KP014_12720.
  Formate => CO2. Formate + NAD+ <=> H+ + CO2 + NADH (R00519, EC 1.17.1.9). Catalysed by formate dehydrogenase subunit gamma: KP014_26675.
  CO2 => Formate. CO2 + Hydrogen <=> Formate (R12754, EC 1.17.98.5). Catalysed by formate dehydrogenase (hydrogenase) / hydrogen-dependent carbon dioxide reductase: fdhF (KP014_16745); iron hydrogenase HydA2: KP014_16755; FeS-containing electron transfer protein: KP014_16750, KP014_16760.
  Acetyl-CoA => Pyruvate. 2 Reduced ferredoxin + Acetyl-CoA + CO2 + 2 H+ <=> 2 Oxidized ferredoxin + Pyruvate + CoA (R01196, EC 1.2.7.1). Catalysed by pyruvate ferredoxin oxidoreductase alpha subunit: KP014_19380; pyruvate ferredoxin oxidoreductase gamma subunit: KP014_19385.

Modules complete in this genome
  Serine biosynthesis, glycerate-3P => serine (M00020)
  Formaldehyde assimilation, ribulose monophosphate pathway (M00345)
